# Sphingolipid metabolism - Myxococcus fulvus
KEGG pathway mfb00600
Organism: Myxococcus fulvus (Prokaryotes > Bacteria > Myxococcota > Myxococcus)
Projected from a reference pathway through KEGG orthologs, so not all of it need apply to this organism.
Class: Metabolism > Lipid metabolism

Reactions
- N-Acylsphingosine => Sphingosine. N-Acylsphingosine + H2O <=> Fatty acid + Sphingosine (R01494, EC 3.5.1.23). Catalysed by neutral ceramidase: MFUL124B02_03475.
- N-Acylsphingosine => Glucosylceramide. UDP-glucose + N-Acylsphingosine <=> UDP + Glucosylceramide (R01497, EC 2.4.1.80). Catalysed by ceramide glucosyltransferase: MFUL124B02_28810, MFUL124B02_05150, MFUL124B02_14125.
- Sphingosine 1-phosphate => Ethanolamine phosphate. Sphingosine 1-phosphate <=> Ethanolamine phosphate + Hexadecenal (R06516, EC 4.1.2.27). Catalysed by sphinganine-1-phosphate aldolase: MFUL124B02_18080.
- Dihydroceramide => Sphinganine. Dihydroceramide + H2O <=> Fatty acid + Sphinganine (R06518, EC 3.5.1.23). Catalysed by dihydroceramidase: MFUL124B02_04735; neutral ceramidase: MFUL124B02_03475.
- Sphinganine 1-phosphate => Ethanolamine phosphate. Sphinganine 1-phosphate <=> Ethanolamine phosphate + Hexadecanal (R02464, EC 4.1.2.27). Catalysed by sphinganine-1-phosphate aldolase: MFUL124B02_18080.
- Phytoceramide => Phytosphingosine. Phytoceramide + H2O <=> Fatty acid + Phytosphingosine (R06528, EC 3.5.1.23). Catalysed by neutral ceramidase: MFUL124B02_03475.
